XMP biosynthesis via salvage pathway in Pseudodesulfovibrio aespoeensis Aspo-2

Class: Purine metabolism. Proteins placed by automatic annotation (unreviewed entries).

Other members. Genes: Daes_1429 (E6VVZ8)
